A KEGG organism pathway
Organism: Aerophototrophica crusticola (Prokaryotes > Bacteria > Alphaproteobacteria > Aerophototrophica)
Genes are placed on KEGG's reference pathway by orthology. The organism may not use every step.
Only part of this genome's gene assignments is listed here.

Genes
ribA (HHL28_14730): GTP cyclohydrolase II [K01497; EC 3.5.4.25]
HHL28_09210: branched-chain amino acid ABC transporter permease [K01998]
secB (HHL28_16645): preprotein translocase subunit SecB [K03071]
secE (HHL28_11620): preprotein translocase subunit SecE [K03073]
secG (HHL28_06935): preprotein translocase subunit SecG [K03075]
secY (HHL28_11455): preprotein translocase subunit SecY [K03076]
ffh (HHL28_02305): signal recognition particle subunit SRP54 [K03106; EC 3.6.5.4]
ftsY (HHL28_12415): fused signal recognition particle receptor [K03110]
yidC (HHL28_00980): YidC/Oxa1 family membrane protein insertase [K03217]
hfq (HHL28_07090): host factor-I protein [K03666]
HHL28_02000: two-component system, NarL family, response regulator DegU [K07692]
ribD (HHL28_05760): diaminohydroxyphosphoribosylaminopyrimidine deaminase / 5-amino-6-(5-phosphoribosylamino)uracil reductase [K11752; EC 3.5.4.26, 1.1.1.193]
HHL28_02205: peptide ABC transporter substrate-binding protein [K15580]
oppB (HHL28_13935): oligopeptide transport system permease protein [K15581]

Name of this pathway: Quorum sensing - Aerophototrophica crusticola
KEGG pathway acru02024
Class: Cellular Processes > Cellular community - prokaryotes
